One subsystem of Gut microbiome atlas model msp_1387, a genome-scale metabolic model of unclassified Desulfovibrio (metagenomic species pangenome msp_1387): 41 reactions.
The model file names no subsystems; reactions are grouped by the subsystem or pathway that their identifiers have in BiGG, VMH, KEGG or MetaCyc, so a group may be only a fragment of its pathway.

- ATP + Acetyl-CoA + H2CO3 <-> ADP + Phosphate + H+ + Malonyl-CoA in the cytosol. Acetyl-CoA:carbon-dioxide ligase (ADP-forming) (EC 6.4.1.2), no gene assigned.
- Malonyl-CoA + ACP <-> CoA + Malonyl-acyl-carrierprotein- in the cytosol. malonyl-ACP:[acyl-carrier-protein] transferase (EC 2.3.1.0, 2.3.1.39, 2.3.1.85, 2.3.1.86), no gene assigned.
- H+ + Octanoyl-ACP + Malonyl-acyl-carrierprotein- -> CO2 + 3-oxodecanoyl-acp + ACP in the cytosol. Octanoyl-[acyl-carrier protein]:malonyl-[acyl-carrier-protein] (EC 2.3.1.41, 2.3.1.85, 2.3.1.86, 2.3.1.179, 2.3.1.180), no gene assigned.
- NADPH + H+ + 3-oxodecanoyl-acp -> NADP + (R)-3-Hydroxydecanoyl-[acyl-carrier protein] in the cytosol. (3R)-3-Hydroxydecanoyl-[acyl-carrier-protein]:NADP+ oxidoreductase (EC 1.1.1.100, 2.3.1.85, 2.3.1.86), no gene assigned.
- (R)-3-Hydroxydecanoyl-[acyl-carrier protein] <-> H2O + (2E)-Decenoyl-[acp] in the cytosol. (3R)-3-Hydroxybutanoyl-[acyl-carrier-protein] hydro-lyase (EC 2.3.1.85, 2.3.1.86, 4.2.1.58, 4.2.1.60, 4.2.1.61), no gene assigned.
- NADH + H+ + (2E)-Decenoyl-[acp] -> NAD + Decanoyl-ACP in the cytosol. Decanoyl-[acyl-carrier protein]:malonyl-CoA (EC 1.3.1.9, 2.3.1.86), no gene assigned.
- H+ + Decanoyl-ACP + Malonyl-acyl-carrierprotein- -> CO2 + 3-oxododecanoyl-acp + ACP in the cytosol. Decanoyl-[acyl-carrier protein]:malonyl-[acyl-carrier-protein] (EC 2.3.1.41, 2.3.1.85, 2.3.1.86, 2.3.1.179, 2.3.1.180), no gene assigned.
- NADPH + H+ + 3-oxododecanoyl-acp -> NADP + D-3-Hydroxydodecanoyl-[acp] in the cytosol. (3R)-3-Hydroxydodecanoyl-[acyl-carrier-protein]:NADP+ oxidoreductase (EC 1.1.1.100, 2.3.1.85, 2.3.1.86), no gene assigned.
- D-3-Hydroxydodecanoyl-[acp] <-> H2O + (2E)-Dodecenoyl-[acp] in the cytosol. (3R)-3-Hydroxybutanoyl-[acyl-carrier-protein] hydro-lyase (EC 2.3.1.85, 2.3.1.86, 4.2.1.58, 4.2.1.60, 4.2.1.61), no gene assigned.
- NADH + H+ + (2E)-Dodecenoyl-[acp] -> NAD + Dodecanoyl-ACP in the cytosol. Dodecanoyl-[acyl-carrier protein]:malonyl-CoA (EC 1.3.1.9, 2.3.1.86), no gene assigned.
- H+ + Dodecanoyl-ACP + Malonyl-acyl-carrierprotein- -> CO2 + 3-oxotetradecanoyl-acp + ACP in the cytosol. dodecanoyl-[acyl-carrier-protein]:malonyl-[acyl-carrier-protein] (EC 2.3.1.41, 2.3.1.85, 2.3.1.86, 2.3.1.179, 2.3.1.180), no gene assigned.
- NADPH + H+ + 3-oxotetradecanoyl-acp -> NADP + HMA in the cytosol. (3R)-3-Hydroxytetradecanoyl-[acyl-carrier-protein]:NADP+ (EC 1.1.1.100, 2.3.1.85, 2.3.1.86), no gene assigned.
- HMA <-> H2O + (2E)-Tetradecenoyl-[acp] in the cytosol. (3R)-3-Hydroxypalmitoyl-[acyl-carrier-protein] hydro-lyase (EC 2.3.1.85, 2.3.1.86, 4.2.1.61), no gene assigned.
- NADH + H+ + (2E)-Tetradecenoyl-[acp] -> NAD + Myristoyl-ACP in the cytosol. Tetradecanoyl-[acyl-carrier protein]:malonyl-CoA (EC 1.3.1.9, 2.3.1.86), no gene assigned.
- H+ + Myristoyl-ACP + Malonyl-acyl-carrierprotein- -> CO2 + 3-oxohexadecanoyl-acp + ACP in the cytosol. Tetradecanoyl-[acyl-carrier protein]:malonyl-[acyl-carrier-protein] (EC 2.3.1.41, 2.3.1.85, 2.3.1.86, 2.3.1.179, 2.3.1.180), no gene assigned.
- NADPH + H+ + 3-oxohexadecanoyl-acp -> NADP + R-3-hydroxypalmitoyl-acyl-carrierprotein- in the cytosol. (3R)-3-Hydroxypalmitoyl-[acyl-carrier-protein]:NADP+ oxidoreductase (EC 1.1.1.100, 2.3.1.85, 2.3.1.86), no gene assigned.
- R-3-hydroxypalmitoyl-acyl-carrierprotein- <-> H2O + (2E)-Hexadecenoyl-[acp] in the cytosol. (3R)-3-Hydroxypalmitoyl-[acyl-carrier-protein] hydro-lyase (EC 2.3.1.85, 2.3.1.86, 4.2.1.61), no gene assigned.
- NADH + H+ + (2E)-Hexadecenoyl-[acp] -> NAD + hexadecanoyl-acp in the cytosol. Hexadecanoyl-[acyl-carrier protein]:malonyl-CoA (EC 1.3.1.9, 2.3.1.86), no gene assigned.
- NADPH + H+ + (2E)-Hexadecenoyl-[acp] -> NADP + hexadecanoyl-acp in the cytosol. Hexadecanoyl-[acyl-carrier protein:malonyl-CoA (EC 1.3.1.10, 2.3.1.85), no gene assigned.
- NADPH + H+ + (2E)-Tetradecenoyl-[acp] -> NADP + Myristoyl-ACP in the cytosol. Tetradecanoyl-[acyl-carrier protein]:malonyl-CoA (EC 1.3.1.10, 2.3.1.85), no gene assigned.
- NADPH + H+ + (2E)-Dodecenoyl-[acp] -> NADP + Dodecanoyl-ACP in the cytosol. Dodecanoyl-[acyl-carrier protein]: malonyl-CoA (EC 1.3.1.10, 2.3.1.85), no gene assigned.
- NADPH + H+ + (2E)-Decenoyl-[acp] -> NADP + Decanoyl-ACP in the cytosol. Decanoyl-[acyl-carrier protein]:malonyl-CoA (EC 1.3.1.10, 2.3.1.85), no gene assigned.
- H+ + Butyryl-ACP + Malonyl-acyl-carrierprotein- -> CO2 + 3-Oxohexanoyl-[acp] + ACP in the cytosol. butyryl-[acyl-carrier protein]:malonyl-[acyl-carrier-protein] (EC 2.3.1.41, 2.3.1.85, 2.3.1.86, 2.3.1.179, 2.3.1.180), no gene assigned.
- NADPH + H+ + 3-Oxohexanoyl-[acp] -> NADP + D-3-Hydroxyhexanoyl-[acp] in the cytosol. (3R)-3-Hydroxyhexanoyl-[acyl-carrier-protein]:NADP+ oxidoreductase (EC 1.1.1.100, 2.3.1.85, 2.3.1.86), no gene assigned.
- D-3-Hydroxyhexanoyl-[acp] <-> H2O + (2E)-Hexenoyl-[acp] in the cytosol. (3R)-3-Hydroxybutanoyl-[acyl-carrier-protein] hydro-lyase (EC 2.3.1.85, 2.3.1.86, 4.2.1.58), no gene assigned.
- NADH + H+ + (2E)-Hexenoyl-[acp] -> NAD + Hexanoyl-ACP in the cytosol. Hexanoyl-[acyl-carrier protein]:malonyl-CoA (EC 1.3.1.9, 2.3.1.86), no gene assigned.
- H+ + Hexanoyl-ACP + Malonyl-acyl-carrierprotein- -> CO2 + 3-oxooctanoyl-acp + ACP in the cytosol. hexanoyl-[acyl-carrier protein]:malonyl-[acyl-carrier-protein] (EC 2.3.1.41, 2.3.1.85, 2.3.1.86, 2.3.1.179, 2.3.1.180), no gene assigned.
- NADPH + H+ + 3-oxooctanoyl-acp -> NADP + (R)-3-Hydroxyoctanoyl-[acyl-carrier protein] in the cytosol. (3R)-3-Hydroxyoctanoyl-[acyl-carrier-protein]:NADP+ oxidoreductase (EC 1.1.1.100, 2.3.1.85, 2.3.1.86), no gene assigned.
- (R)-3-Hydroxyoctanoyl-[acyl-carrier protein] <-> H2O + (2E)-Octenoyl-[acp] in the cytosol. (3R)-3-Hydroxybutanoyl-[acyl-carrier-protein] hydro-lyase (EC 2.3.1.85, 2.3.1.86, 4.2.1.58, 4.2.1.59, 4.2.1.61), no gene assigned.
- NADH + H+ + (2E)-Octenoyl-[acp] -> NAD + Octanoyl-ACP in the cytosol. Octanoyl-[acyl-carrier protein]:malonyl-CoA (EC 1.3.1.9, 2.3.1.86), no gene assigned.
- NADPH + H+ + (2E)-Octenoyl-[acp] -> NADP + Octanoyl-ACP in the cytosol. Octanoyl-[acyl-carrier protein]:malonyl-CoA (EC 1.3.1.10, 2.3.1.85), no gene assigned.
- NADPH + H+ + (2E)-Hexenoyl-[acp] -> NADP + Hexanoyl-ACP in the cytosol. Hexanoyl-[acyl-carrier protein]:oxoacyl- and enoyl-reducing and (EC 1.3.1.10, 2.3.1.85), no gene assigned.
- H+ + Malonyl-acyl-carrierprotein- + Acetyl-ACP -> CO2 + Acetoacetyl-ACP + ACP in the cytosol. Acyl-[acyl-carrier-protein]:malonyl-[acyl-carrier-protein] (EC 2.3.1.41, 2.3.1.85, 2.3.1.86, 2.3.1.179, 2.3.1.180), no gene assigned.
- NADP + (R)-3-Hydroxybutanoyl-[acyl-carrier protein] <-> NADPH + H+ + Acetoacetyl-ACP in the cytosol. (3R)-3-Hydroxybutanoyl-[acyl-carrier protein]:NADP+ oxidoreductase (EC 1.1.1.100, 2.3.1.85, 2.3.1.86), no gene assigned.
- ATP + CoA + H+ + Palmitate -> PPi + AMP + Palmitoyl-CoA in the cytosol. Palmitate:CoA ligase (AMP-forming) (EC 6.2.1.3), no gene assigned.
- (R)-3-Hydroxybutanoyl-[acyl-carrier protein] <-> H2O + But-2-enoyl-[acyl-carrier protein] in the cytosol. (3R)-3-Hydroxybutanoyl-[acyl-carrier-protein] hydro-lyase (EC 4.2.1.58), no gene assigned.
- NADH + H+ + But-2-enoyl-[acyl-carrier protein] -> NAD + Butyryl-ACP in the cytosol. Butyryl-[acyl-carrier protein]:malonyl-CoA (EC 1.3.1.9, 2.3.1.86), no gene assigned.
- NADPH + H+ + But-2-enoyl-[acyl-carrier protein] -> NADP + Butyryl-ACP in the cytosol. Butyryl-[acyl-carrier protein]:malonyl-CoA (EC 1.3.1.10), no gene assigned.
- NADPH + H+ + 3-Oxostearoyl-[acp] -> NADP + 3-Hydroxystearoyl-[acp] in the cytosol. 3oxoacyl-acp reductase (c18:0) (EC 1.1.1.100), no gene assigned.
- H2O + (2E)-Octadecenoyl-[acp] -> 3-Hydroxystearoyl-[acp] in the cytosol. 3hydroxyacyl-acp dehydratase (c18:0) (EC 4.2.1.-), no gene assigned.
- NADH + H+ + (2E)-Octadecenoyl-[acp] -> NAD + Stearoyl-[acyl-carrier protein] in the cytosol. rxn07579 (EC 1.3.1.-), no gene assigned.

Subsystem: Fatty acid biosynthesis